One subsystem of Minicystis-rosea (paromita98/RECONSTRUCTION-OF-GENOME-SCALE-METABOLIC-MODEL), a genome-scale metabolic model of Minicystis rosea: 5 reactions and 1 gene.

1. L-tryptophan:oxygen 2,3-oxidoreductase (decyclizing), EC 1.13.11.11, 1.13.11.52
   O2 + L-Tryptophan => N-Formylkynurenine  (cytosol)
   Genes: NZ_CP016211_1_10221931_10220807
   KEGG R00678; MetaNetX MNXR104944

2. 5-hydroxy-L-tryptophan:oxygen 2,3-dioxygenase (indole-decyclizing), EC 1.13.11.11, 1.13.11.52
   O2 + 5-Hydroxy-L-tryptophan => 5-Hydroxy-N-formylkynurenine  (cytosol)
   Genes: NZ_CP016211_1_10221931_10220807
   MetaNetX MNXR107677

3. 5-hydroxytryptamine:oxygen 2,3-dioxygenase (indole-decyclizing), EC 1.13.11.11, 1.13.11.52
   O2 + Serotonin => Formyl-5-hydroxykynurenamine  (cytosol)
   Genes: NZ_CP016211_1_10221931_10220807
   KEGG R02909; MetaNetX MNXR107819

4. melatonin:oxygen 2,3-dioxygenase (indole-decyclizing), EC 1.13.11.11, 1.13.11.52
   O2 + Melatonin => Formyl-N-acetyl-5-methoxykynurenamine  (cytosol)
   Genes: NZ_CP016211_1_10221931_10220807
   KEGG R03628; MetaNetX MNXR108308

5. D-tryptophan:oxygen 2,3-oxidoreductase (decyclizing), EC 1.13.11.11, 1.13.11.52
   O2 + D-Tryptophan => N-Formyl-D-kynurenine  (cytosol)
   Genes: NZ_CP016211_1_10221931_10220807
   KEGG R07362; MetaNetX MNXR111023

Subsystem: 3-hydroxy-4-methyl-anthranilate biosynthesis I